L-proline biosynthesis in Clostridium putrefaciens

Class: Amino-acid biosynthesis. Proteins placed by automatic annotation (unreviewed entries).

Sub-pathway: L-proline from L-glutamate 5-semialdehyde
Step 1 of 1: pyrroline-5-carboxylate reductase (EC 1.5.1.2). Genes: proC (NCTC9836_00594, A0A381J5A9)
  L-proline + NAD(+) = (S)-1-pyrroline-5-carboxylate + NADH + 2 H(+) [RHEA:14105]
  L-proline + NADP(+) = (S)-1-pyrroline-5-carboxylate + NADPH + 2 H(+) [RHEA:14109]
